# Terpenoid backbone biosynthesis - Methanothermococcus jasoni
KEGG pathway meax00900
Organism: Methanothermococcus jasoni (Prokaryotes > Archaea > Methanobacteriota > Methanothermococcus)
Projected from a reference pathway through KEGG orthologs, so not all of it need apply to this organism.
Only part of this genome's gene assignments is listed here.
Class: Metabolism > Metabolism of terpenoids and polyketides

[Reactions]
(R)-Mevalonate => (R)-5-Phosphomevalonate. ATP + (R)-Mevalonate <=> ADP + (R)-5-Phosphomevalonate (R02245, EC 2.7.1.36). Catalysed by mevalonate kinase: mvk (Mjas_02010).

[Modules complete in this genome]
C5 isoprenoid biosynthesis, mevalonate pathway, archaea (M00849)
